# RNA biosynthesis > RNA polymerase III-dependent transcription > TFIIIc transcription factor complex > component TFC1/Tau95

Organism: Beta vulgaris
Source: MapMan bin assignment (PLAZA 5.0)

Genes assigned to this bin (1):
- EL10Ac3g06164

Identifier: 15.4.4.1
Parent bin: RNA biosynthesis > RNA polymerase III-dependent transcription > TFIIIc transcription factor complex
